Organism: Spirodela polyrhiza
Source: MapMan bin assignment (PLAZA 5.0)

Factor (1):
Spipo19G0037700

Factor (3):
Spipo11G0065300, Spipo28G0019200, Spipo0G0066400

Modulator (1):
Spipo30G0000900

Modulator (1):
Spipo2G0015100

Modulator (1):
Spipo16G0023500

H3 reader (3):
Spipo0G0016100, Spipo21G0029500, Spipo30G0010500

H3 demethylase (1):
Spipo19G0023300

MapMan bin: Chromatin organisation > post-translational histone modification > histone lysine methylation > class-I histone methyltransferase activities > PRC2 histone methylation complex > associated protein factors
Identifier: 12.3.3.2.1.2
Parent bin: Chromatin organisation > post-translational histone modification > histone lysine methylation > class-I histone methyltransferase activities > PRC2 histone methylation complex
Child terms with annotated genes: Chromatin organisation > post-translational histone modification > histone lysine methylation > class-I histone methyltransferase activities > PRC2 histone methylation complex > associated protein factors > PRC2-recruiting factor (TRB) (1); Chromatin organisation > post-translational histone modification > histone lysine methylation > class-I histone methyltransferase activities > PRC2 histone methylation complex > associated protein factors > PRC2-VRN-interacting factor (VIN3/VEL) (3); Chromatin organisation > post-translational histone modification > histone lysine methylation > class-I histone methyltransferase activities > PRC2 histone methylation complex > associated protein factors > chromatin-silencing modulator (BLI) (1); Chromatin organisation > post-translational histone modification > histone lysine methylation > class-I histone methyltransferase activities > PRC2 histone methylation complex > associated protein factors > chromatin-silencing modulator (ALP1) (1); Chromatin organisation > post-translational histone modification > histone lysine methylation > class-I histone methyltransferase activities > PRC2 histone methylation complex > associated protein factors > chromatin-silencing modulator (ALP2) (1); Chromatin organisation > post-translational histone modification > histone lysine methylation > class-I histone methyltransferase activities > PRC2 histone methylation complex > associated protein factors > histone H3 methylation reader (PWO) (3); Chromatin organisation > post-translational histone modification > histone lysine methylation > class-I histone methyltransferase activities > PRC2 histone methylation complex > associated protein factors > histone H3 demethylase (ICU11/CP) (1)
